Pathway: DNA replication - Delftia acidovorans
KEGG pathway dac03030
Organism: Delftia acidovorans (Prokaryotes > Bacteria > Betaproteobacteria > Delftia)
The steps and any description are KEGG's general ones. This genome's genes are matched to them by orthology.
Class: Genetic Information Processing > Replication and repair

## Genes
Daci_0097: DNA polymerase III, epsilon subunit [K02342; EC 2.7.7.7]
Daci_3993: DNA polymerase III, epsilon subunit [K02342; EC 2.7.7.7]
Daci_5959: Exonuclease RNase T and DNA polymerase III [K02342; EC 2.7.7.7]
Daci_3501: DNA polymerase III, alpha subunit [K02337; EC 2.7.7.7]
Daci_4903: DNA polymerase III, subunits gamma and tau [K02343; EC 2.7.7.7]
Daci_3389: DNA-directed DNA polymerase [K02341; EC 2.7.7.7]
Daci_6001: DNA polymerase III, delta subunit [K02340; EC 2.7.7.7]
Daci_3540: DNA polymerase III chi subunit HolC [K02339; EC 2.7.7.7]
Daci_0002: DNA polymerase III, beta subunit [K02338; EC 2.7.7.7]
Daci_3220: DnaB domain protein helicase domain protein [K02314; EC 5.6.2.3]
Daci_4110: DnaB domain protein helicase domain protein [K02314; EC 5.6.2.3]
Daci_5225: replicative DNA helicase [K02314; EC 5.6.2.3]
Daci_5044: DNA primase [K02316; EC 2.7.7.101]
Daci_0817: single-strand binding protein [K03111]
Daci_4149: single-strand binding protein/Primosomal replication protein n [K03111]
Daci_4711: ribonuclease H [K03469; EC 3.1.26.4]
Daci_4895: ribonuclease H [K03469; EC 3.1.26.4]
Daci_4934: Ribonuclease H [K03470; EC 3.1.26.4]
Daci_5325: DNA polymerase I [K02335; EC 2.7.7.7]
Daci_3592: DNA ligase, NAD-dependent [K01972; EC 6.5.1.2]
